Organism: Thalassospira xiamenensis M-5 DSM 17429, genome GCF_000300235.2 (Alphaproteobacteria); 6 of 37 orthologous groups of one pathway present.

- MltE, Lytic murein transglycosylase or regulatory protein (may contain LysM/invasin domain), includes type III secretion system proteins IagB/IpgF/YsaH (COG0741): TH3_RS10365 (WP_007089479.1, 680 aa), TH3_RS14515 (WP_007092081.1, 185 aa), TH3_RS17570 (WP_007090240.1, 618 aa)
- SctG, Type III secretion system pilotin YscW/InvH/MxiM, SctG/YbaY family (COG3126): TH3_RS13735 (WP_037988618.1, 521 aa)
- SctL, Flagellar biosynthesis/Type III secretion system stator protein FliH/YscL/OrgB/HrpE, SctL family (COG1317): TH3_RS03770 (WP_040059517.1, 396 aa)
- SctN, Flagellar biosynthesis/Type III secretion system ATPase FliI/YscN/InvC/EscN, SctN family (COG1157): TH3_RS03680 (WP_007091321.1, 499 aa)
- SctQ, Flagellar biosynthesis/Type III secretion system protein FliN/YscQ/SpaO/HrcQ, SctQ family (COG1886): TH3_RS03765 (WP_007091338.1, 120 aa), TH3_RS12595 (WP_007090379.1, 100 aa)
- YlqH, Type III secretion system substrate exporter, FlhB-like (COG2257): TH3_RS03965 (WP_007090582.1, 142 aa)
Not found in this genome: FlgN (COG3418), LcrH (COG6021), LcrQ (COG6030), SctA (COG6009), SctB (COG6010), SctD (COG6011), SctE (COG5613), SctF (COG6012), SctI (COG6013), SctJ (COG4669), SctK (COG6014), SctO (COG6015), SctP (COG6016), SctR (COG4790), SctS (COG4794), SctT (COG4791), SctU (COG4792), SctV (COG4789), SctW (COG6017), SycN (COG6023), TyeA (COG6024), YopE (COG6025), YopH (COG5599), YopM (COG4886), YopP (COG6026), YopR (COG6028), YopT (COG6029), YscB (COG6020), YscE (COG6019), YscG (COG6018), YscX (COG6022)

Pathway or system: Type III secretion system.
